# One carbon pool by folate - Methanobrevibacter arboriphilus
KEGG pathway maro00670
Organism: Methanobrevibacter arboriphilus (Prokaryotes > Archaea > Methanobacteriota > Methanobrevibacter)
Projected from a reference pathway through KEGG orthologs, so not all of it need apply to this organism.
Only part of this genome's gene assignments is listed here.
Class: Metabolism > Metabolism of cofactors and vitamins

## Reactions
  Tetrahydrofolate <=> 5,10-Methylenetetrahydrofolate. 5,10-Methylenetetrahydrofolate + Glycine + H2O <=> Tetrahydrofolate + L-Serine (R00945, EC 2.1.2.1). Catalysed by glycine hydroxymethyltransferase: MarbSA_12730.
  L-Methionine => S-Adenosyl-L-methionine. Orthophosphate + Diphosphate + S-Adenosyl-L-methionine <=> ATP + L-Methionine + H2O (R00177, EC 2.5.1.6). Catalysed by S-adenosylmethionine synthetase: MarbSA_12760.
  5,10-Methylenetetrahydrofolate <=> Dihydrofolate. dUMP + 5,10-Methylenetetrahydrofolate <=> Dihydrofolate + dTMP (R02101, EC 2.1.1.45). Catalysed by thymidylate synthase: MarbSA_19900.

## Other genes on the map
  MarbSA_09400: hypothetical protein [K00382; EC 1.8.1.4]
